A KEGG organism pathway
Organism: Corvus cornix (hooded crow) (Eukaryotes > Animals > Birds > Passeriformes)
Genes are placed on KEGG's reference pathway by orthology. The organism may not use every step.

## Reaction sequence 1
1) Acyl-CoA + Acetyl-CoA => 3-Oxoacyl-CoA. Acyl-CoA + Acetyl-CoA <=> CoA + 3-Oxoacyl-CoA (R00391, EC 2.3.1.16). Catalysed by acetyl-CoA acyltransferase 2: ACAA2 (104686724); acetyl-CoA acyltransferase: HADHB (104683134).
2) 3-Oxoacyl-CoA <=> (3S)-3-Hydroxyacyl-CoA. (3S)-3-Hydroxyacyl-CoA + NAD+ <=> 3-Oxoacyl-CoA + NADH + H+ (R01778, EC 1.1.1.211, 1.1.1.35). Catalysed by 3-hydroxyacyl-CoA dehydrogenase: HADH (104697292); enoyl-CoA hydratase / long-chain 3-hydroxyacyl-CoA dehydrogenase: HADHA (104683133).
3) (3S)-3-Hydroxyacyl-CoA <=> trans-2,3-Dehydroacyl-CoA. (3S)-3-Hydroxyacyl-CoA <=> trans-2,3-Dehydroacyl-CoA + H2O (R02685, EC 4.2.1.17). Catalysed by enoyl-CoA hydratase: ECHS1 (104695097); enoyl-CoA hydratase / long-chain 3-hydroxyacyl-CoA dehydrogenase: HADHA.
4) trans-2,3-Dehydroacyl-CoA => Acyl-CoA. Acyl-CoA + NADP+ <=> trans-2,3-Dehydroacyl-CoA + NADPH + H+ (R07162, EC 1.3.1.38). Catalysed by mitochondrial enoyl-[acyl-carrier protein] reductase / trans-2-enoyl-CoA reductase: MECR (104697704).
5) From the substrate of step 1: Butanoyl-CoA + Acetyl-CoA => 3-Oxohexanoyl-CoA. Acetyl-CoA + Butanoyl-CoA <=> CoA + 3-Oxohexanoyl-CoA (R01177, EC 2.3.1.16). Catalysed by acetyl-CoA acyltransferase 2: ACAA2; acetyl-CoA acyltransferase: HADHB.
6) 3-Oxohexanoyl-CoA <=> (S)-Hydroxyhexanoyl-CoA. (S)-Hydroxyhexanoyl-CoA + NAD+ <=> 3-Oxohexanoyl-CoA + NADH + H+ (R04748, EC 1.1.1.211, 1.1.1.35). Catalysed by 3-hydroxyacyl-CoA dehydrogenase: HADH; enoyl-CoA hydratase / long-chain 3-hydroxyacyl-CoA dehydrogenase: HADHA.
7) (S)-Hydroxyhexanoyl-CoA <=> trans-Hex-2-enoyl-CoA. (S)-Hydroxyhexanoyl-CoA <=> trans-Hex-2-enoyl-CoA + H2O (R04749, EC 4.2.1.17). Catalysed by enoyl-CoA hydratase: ECHS1; enoyl-CoA hydratase / long-chain 3-hydroxyacyl-CoA dehydrogenase: HADHA.
8) trans-Hex-2-enoyl-CoA => Hexanoyl-CoA. trans-Hex-2-enoyl-CoA + NADPH + H+ <=> Hexanoyl-CoA + NADP+ (R06985, EC 1.3.1.38). Catalysed by mitochondrial enoyl-[acyl-carrier protein] reductase / trans-2-enoyl-CoA reductase: MECR.
9) Hexanoyl-CoA + Acetyl-CoA => 3-Oxooctanoyl-CoA. Hexanoyl-CoA + Acetyl-CoA <=> CoA + 3-Oxooctanoyl-CoA (R04747, EC 2.3.1.16). Catalysed by acetyl-CoA acyltransferase 2: ACAA2; acetyl-CoA acyltransferase: HADHB.
10) 3-Oxooctanoyl-CoA <=> (S)-3-Hydroxyoctanoyl-CoA. (S)-3-Hydroxyoctanoyl-CoA + NAD+ <=> 3-Oxooctanoyl-CoA + NADH + H+ (R04745, EC 1.1.1.211, 1.1.1.35). Catalysed by 3-hydroxyacyl-CoA dehydrogenase: HADH; enoyl-CoA hydratase / long-chain 3-hydroxyacyl-CoA dehydrogenase: HADHA.
11) (S)-3-Hydroxyoctanoyl-CoA <=> trans-Oct-2-enoyl-CoA. (S)-3-Hydroxyoctanoyl-CoA <=> trans-Oct-2-enoyl-CoA + H2O (R04746, EC 4.2.1.17). Catalysed by enoyl-CoA hydratase: ECHS1; enoyl-CoA hydratase / long-chain 3-hydroxyacyl-CoA dehydrogenase: HADHA.
12) trans-Oct-2-enoyl-CoA => Octanoyl-CoA. Octanoyl-CoA + NADP+ <=> trans-Oct-2-enoyl-CoA + NADPH + H+ (R03776, EC 1.3.1.38). Catalysed by mitochondrial enoyl-[acyl-carrier protein] reductase / trans-2-enoyl-CoA reductase: MECR.
13) Octanoyl-CoA + Acetyl-CoA => 3-Oxodecanoyl-CoA. Octanoyl-CoA + Acetyl-CoA <=> CoA + 3-Oxodecanoyl-CoA (R03778, EC 2.3.1.16). Catalysed by acetyl-CoA acyltransferase 2: ACAA2; acetyl-CoA acyltransferase: HADHB.
14) 3-Oxodecanoyl-CoA <=> (S)-Hydroxydecanoyl-CoA. (S)-Hydroxydecanoyl-CoA + NAD+ <=> 3-Oxodecanoyl-CoA + NADH + H+ (R04743, EC 1.1.1.211, 1.1.1.35). Catalysed by 3-hydroxyacyl-CoA dehydrogenase: HADH; enoyl-CoA hydratase / long-chain 3-hydroxyacyl-CoA dehydrogenase: HADHA.
15) (S)-Hydroxydecanoyl-CoA <=> trans-Dec-2-enoyl-CoA. (S)-Hydroxydecanoyl-CoA <=> trans-Dec-2-enoyl-CoA + H2O (R04744, EC 4.2.1.17). Catalysed by enoyl-CoA hydratase: ECHS1; enoyl-CoA hydratase / long-chain 3-hydroxyacyl-CoA dehydrogenase: HADHA.
16) trans-Dec-2-enoyl-CoA => Decanoyl-CoA. Decanoyl-CoA + NADP+ <=> trans-Dec-2-enoyl-CoA + NADPH + H+ (R04753, EC 1.3.1.38). Catalysed by mitochondrial enoyl-[acyl-carrier protein] reductase / trans-2-enoyl-CoA reductase: MECR.
17) Decanoyl-CoA + Acetyl-CoA => 3-Oxododecanoyl-CoA. Decanoyl-CoA + Acetyl-CoA <=> CoA + 3-Oxododecanoyl-CoA (R04742, EC 2.3.1.16). Catalysed by acetyl-CoA acyltransferase 2: ACAA2; acetyl-CoA acyltransferase: HADHB.
18) 3-Oxododecanoyl-CoA <=> (S)-3-Hydroxydodecanoyl-CoA. (S)-3-Hydroxydodecanoyl-CoA + NAD+ <=> 3-Oxododecanoyl-CoA + NADH + H+ (R04741, EC 1.1.1.211, 1.1.1.35). Catalysed by 3-hydroxyacyl-CoA dehydrogenase: HADH; enoyl-CoA hydratase / long-chain 3-hydroxyacyl-CoA dehydrogenase: HADHA.
19) (S)-3-Hydroxydodecanoyl-CoA <=> 2-trans-Dodecenoyl-CoA. (S)-3-Hydroxydodecanoyl-CoA <=> 2-trans-Dodecenoyl-CoA + H2O (R04170, EC 4.2.1.17). Catalysed by enoyl-CoA hydratase: ECHS1; enoyl-CoA hydratase / long-chain 3-hydroxyacyl-CoA dehydrogenase: HADHA.
20) 2-trans-Dodecenoyl-CoA => Lauroyl-CoA. Lauroyl-CoA + NADP+ <=> 2-trans-Dodecenoyl-CoA + NADPH + H+ (R03856, EC 1.3.1.38). Catalysed by mitochondrial enoyl-[acyl-carrier protein] reductase / trans-2-enoyl-CoA reductase: MECR.
21) Lauroyl-CoA + Acetyl-CoA => 3-Oxotetradecanoyl-CoA. Lauroyl-CoA + Acetyl-CoA <=> CoA + 3-Oxotetradecanoyl-CoA (R03858, EC 2.3.1.16). Catalysed by acetyl-CoA acyltransferase 2: ACAA2; acetyl-CoA acyltransferase: HADHB.
22) 3-Oxotetradecanoyl-CoA <=> (S)-3-Hydroxytetradecanoyl-CoA. (S)-3-Hydroxytetradecanoyl-CoA + NAD+ <=> 3-Oxotetradecanoyl-CoA + NADH (R04739, EC 1.1.1.211, 1.1.1.35). Catalysed by 3-hydroxyacyl-CoA dehydrogenase: HADH; enoyl-CoA hydratase / long-chain 3-hydroxyacyl-CoA dehydrogenase: HADHA.
23) (S)-3-Hydroxytetradecanoyl-CoA <=> trans-Tetradec-2-enoyl-CoA. (S)-3-Hydroxytetradecanoyl-CoA <=> trans-Tetradec-2-enoyl-CoA + H2O (R04740, EC 4.2.1.17). Catalysed by enoyl-CoA hydratase: ECHS1; enoyl-CoA hydratase / long-chain 3-hydroxyacyl-CoA dehydrogenase: HADHA.
24) trans-Tetradec-2-enoyl-CoA => Tetradecanoyl-CoA. Tetradecanoyl-CoA + NADP+ <=> trans-Tetradec-2-enoyl-CoA + NADPH + H+ (R03989, EC 1.3.1.38). Catalysed by mitochondrial enoyl-[acyl-carrier protein] reductase / trans-2-enoyl-CoA reductase: MECR.
25) Tetradecanoyl-CoA + Acetyl-CoA => 3-Oxopalmitoyl-CoA. Tetradecanoyl-CoA + Acetyl-CoA <=> CoA + 3-Oxopalmitoyl-CoA (R03991, EC 2.3.1.16). Catalysed by acetyl-CoA acyltransferase 2: ACAA2; acetyl-CoA acyltransferase: HADHB.
26) 3-Oxopalmitoyl-CoA <=> (S)-3-Hydroxyhexadecanoyl-CoA. (S)-3-Hydroxyhexadecanoyl-CoA + NAD+ <=> 3-Oxopalmitoyl-CoA + NADH + H+ (R04737, EC 1.1.1.211, 1.1.1.35). Catalysed by 3-hydroxyacyl-CoA dehydrogenase: HADH; enoyl-CoA hydratase / long-chain 3-hydroxyacyl-CoA dehydrogenase: HADHA.
27) (S)-3-Hydroxyhexadecanoyl-CoA <=> trans-Hexadec-2-enoyl-CoA. (S)-3-Hydroxyhexadecanoyl-CoA <=> trans-Hexadec-2-enoyl-CoA + H2O (R04738, EC 4.2.1.17). Catalysed by enoyl-CoA hydratase: ECHS1; enoyl-CoA hydratase / long-chain 3-hydroxyacyl-CoA dehydrogenase: HADHA.
28) trans-Hexadec-2-enoyl-CoA => Palmitoyl-CoA. Palmitoyl-CoA + NADP+ <=> trans-Hexadec-2-enoyl-CoA + NADPH + H+ (R01278, EC 1.3.1.38). Catalysed by mitochondrial enoyl-[acyl-carrier protein] reductase / trans-2-enoyl-CoA reductase: MECR.

## Further reactions
- Palmitoyl-CoA => Hexadecanoic acid. Palmitoyl-CoA + H2O <=> CoA + Hexadecanoic acid (R01274, EC 3.1.2.2). Catalysed by acyl-coenzyme A thioesterase 1/2/4: 104683234, 104683240, 109143406; acyl-coenzyme A thioesterase 7: ACOT7 (104693276).
- Malonyl-CoA + Very-long-chain acyl-CoA => Very-long-chain 3-oxoacyl-CoA. Very-long-chain acyl-CoA + Malonyl-CoA <=> Very-long-chain 3-oxoacyl-CoA + CO2 + CoA (R10825, EC 2.3.1.199). Catalysed by elongation of very long chain fatty acids protein 6: ELOVL6 (104697131), 104697939; elongation of very long chain fatty acids protein 2: ELOVL2 (104691457); elongation of very long chain fatty acids protein 5: ELOVL5 (104693518); elongation of very long chain fatty acids protein 1: ELOVL1 (104695272); elongation of very long chain fatty acids protein 4: 104696121, ELOVL4 (104692774); elongation of very long chain fatty acids protein 7: ELOVL7 (104686686).
- Very-long-chain 3-oxoacyl-CoA => Very-long-chain (3R)-3-hydroxyacyl-CoA. Very-long-chain (3R)-3-hydroxyacyl-CoA + NADP+ <=> Very-long-chain 3-oxoacyl-CoA + NADPH + H+ (R10826, EC 1.1.1.330). Catalysed by 17beta-estradiol 17-dehydrogenase / very-long-chain 3-oxoacyl-CoA reductase: HSD17B12 (104688088).
- Very-long-chain (3R)-3-hydroxyacyl-CoA => Very-long-chain trans-2,3-dehydroacyl-CoA. Very-long-chain (3R)-3-hydroxyacyl-CoA <=> Very-long-chain trans-2,3-dehydroacyl-CoA + H2O (R10827, EC 4.2.1.134). Catalysed by very-long-chain (3R)-3-hydroxyacyl-CoA dehydratase: HACD1 (104689351), HACD2 (109145688), HACD4 (104685211), HACD3 (104683887).
- Very-long-chain trans-2,3-dehydroacyl-CoA => Long-chain acyl-CoA. Very-long-chain acyl-CoA + NADP+ <=> Very-long-chain trans-2,3-dehydroacyl-CoA + NADPH + H+ (R10828, EC 1.3.1.93). Catalysed by very-long-chain enoyl-CoA reductase: TECR (104695353).
- Long-chain acyl-CoA => Long-chain fatty acid. Long-chain acyl-CoA + H2O <=> Long-chain fatty acid + CoA (R09450, EC 3.1.2.2). Catalysed by acyl-coenzyme A thioesterase 1/2/4: 104683234, 104683240, 109143406; acyl-coenzyme A thioesterase 7: ACOT7.

This pathway is Fatty acid elongation - Corvus cornix (hooded crow).
KEGG pathway ccw00062
Class: Metabolism > Lipid metabolism

## Modules complete in this genome
- Fatty acid elongation in endoplasmic reticulum (M00415)
- Fatty acid elongation in mitochondria (M00085)
